Organism: Salinimicrobium catena. Proteins placed by automatic annotation (unreviewed entries).

Sub-pathway: acetyl-CoA from acetate
Step 1 of 2: acetate kinase (EC 2.7.2.1). Genes: ackA (SAMN04488034_102495, A0A1H5M1Y7)
  acetate + ATP = acetyl phosphate + ADP [RHEA:11352]
Step 2 of 2: phosphate acetyltransferase (EC 2.3.1.8). Genes: SAMN04488034_102494 (A0A1H5M1L5)
  acetyl-CoA + phosphate = acetyl phosphate + CoA [RHEA:19521]

Pathway: acetyl-CoA biosynthesis (metabolic intermediate biosynthesis) in Salinimicrobium catena.
